Ubiquinone biosynthesis in Escherichia fergusonii ATCC 35469

Class: Cofactor biosynthesis. Proteins placed by automatic annotation (unreviewed entries).

Member: chorismate lyase (EC 4.1.3.40). Genes: ubiC (EFER_4130, B7LL11)
  chorismate = 4-hydroxybenzoate + pyruvate [RHEA:16505]
Member: 4-hydroxy-3-polyprenylbenzoate decarboxylase (EC 4.1.1.98). Genes: ubiD (EFER_3639, B7LTZ3)
  a 4-hydroxy-3-(all-trans-polyprenyl)benzoate + H(+) = a 2-(all-trans-polyprenyl)phenol + CO2 [RHEA:41680]
Other members. Genes: ubiF (EFER_2440, B7LKU2), visC (EFER_2843, B7LPC0), ubiH (EFER_2844, B7LPC1), yqiC (EFER_2991, B7LQC4), yhbT (EFER_3120, B7LR10), yhbU (EFER_3121, B7LR11), yhbV (EFER_3122, B7LR12), yigP (EFER_3646, B7LU00)
